A KEGG organism pathway
Organism: Leifsonia xyli subsp. xyli CTCB07 (Prokaryotes > Bacteria > Actinomycetota > Leifsonia)
The steps and any description are KEGG's general ones. This genome's genes are matched to them by orthology.

Reaction sequence 1 (genes listed for only part of it)
1. Tetrahydrofolate <=> 5,10-Methylenetetrahydrofolate. 5,10-Methylenetetrahydrofolate + Glycine + H2O <=> Tetrahydrofolate + L-Serine (R00945, EC 2.1.2.1). Catalysed by glycine hydroxymethyltransferase: glyA (Lxx18640).
2. 5,10-Methylenetetrahydrofolate <=> 5,10-Methenyltetrahydrofolate. 5,10-Methylenetetrahydrofolate + NADP+ <=> 5,10-Methenyltetrahydrofolate + NADPH (R01220, EC 1.5.1.5). Catalysed by methylenetetrahydrofolate dehydrogenase (NADP+) / methenyltetrahydrofolate cyclohydrolase: folD (Lxx18630).
3. 5,10-Methenyltetrahydrofolate <=> 10-Formyltetrahydrofolate. 5,10-Methenyltetrahydrofolate + H2O <=> 10-Formyltetrahydrofolate + H+ (R01655, EC 3.5.4.9). Catalysed by methylenetetrahydrofolate dehydrogenase (NADP+) / methenyltetrahydrofolate cyclohydrolase: folD.
4. 10-Formyltetrahydrofolate <=> Tetrahydrofolate. Reaction R00943. No gene is listed for this step.

Reaction sequence 2 (genes listed for only part of it)
1. L-Methionine => S-Adenosyl-L-methionine. Orthophosphate + Diphosphate + S-Adenosyl-L-methionine <=> ATP + L-Methionine + H2O (R00177, EC 2.5.1.6). Catalysed by S-adenosylmethionine synthetase: metK (Lxx11150).
2. S-Adenosyl-L-methionine => S-Adenosyl-L-homocysteine. Reaction R04858. No gene is listed for this step.
3. S-Adenosyl-L-homocysteine => L-Homocysteine. Reaction R00192. No gene is listed for this step.
4. L-Serine + L-Homocysteine => L-Cystathionine. L-Serine + L-Homocysteine <=> L-Cystathionine + H2O (R01290, EC 4.2.1.22). Catalysed by cystathionine beta-synthase: cysM2 (Lxx17700).

Further reactions
Betaine aldehyde => Betaine. Betaine aldehyde + NAD+ + H2O <=> Betaine + NADH + 2 H+ (R02565, EC 1.2.1.8). Catalysed by betaine-aldehyde dehydrogenase: Lxx12000, Lxx12010.
Betaine aldehyde => Betaine. Betaine aldehyde + NADP+ + H2O <=> Betaine + NADPH + 2 H+ (R02566, EC 1.2.1.8). Catalysed by betaine-aldehyde dehydrogenase: Lxx12000, Lxx12010.
5,10-Methylenetetrahydrofolate <=> Dihydrofolate. dUMP + 5,10-Methylenetetrahydrofolate <=> Dihydrofolate + dTMP (R02101, EC 2.1.1.45). Catalysed by thymidylate synthase: thyA (Lxx09930).
Dihydrofolate <=> Tetrahydrofolate. Tetrahydrofolate + NAD+ <=> Dihydrofolate + NADH + H+ (R00936, EC 1.5.1.3). Catalysed by dihydrofolate reductase: folA (Lxx09920).
Dihydrofolate <=> Tetrahydrofolate. Tetrahydrofolate + NADP+ <=> Dihydrofolate + NADPH + H+ (R00939, EC 1.5.1.3). Catalysed by dihydrofolate reductase: folA.
Folinic acid => 5,10-Methenyltetrahydrofolate. ATP + Folinic acid + H+ <=> ADP + Orthophosphate + 5,10-Methenyltetrahydrofolate (R02301, EC 6.3.3.2). Catalysed by 5-formyltetrahydrofolate cyclo-ligase: Lxx05900.
5,10-Methenyltetrahydrofolate => Tetrahydrofolate. 5'-Phosphoribosylglycinamide + 5,10-Methenyltetrahydrofolate + H2O <=> 5'-Phosphoribosyl-N-formylglycinamide + Tetrahydrofolate (R04326, EC 2.1.2.2). Catalysed by phosphoribosylglycinamide formyltransferase 1: purN (Lxx19640).
10-Formyltetrahydrofolate => Tetrahydrofolate. 10-Formyltetrahydrofolate + H2O <=> Formate + Tetrahydrofolate (R00944, EC 3.5.1.10). Catalysed by formyltetrahydrofolate deformylase: purU (Lxx19400).
10-Formyltetrahydrofolate <=> Tetrahydrofolate. 10-Formyltetrahydrofolate + 5'-Phosphoribosylglycinamide <=> Tetrahydrofolate + 5'-Phosphoribosyl-N-formylglycinamide (R04325, EC 2.1.2.2). Catalysed by phosphoribosylglycinamide formyltransferase 1: purN.
10-Formyltetrahydrofolate <=> Tetrahydrofolate. 10-Formyltetrahydrofolate + 1-(5'-Phosphoribosyl)-5-amino-4-imidazolecarboxamide <=> Tetrahydrofolate + 1-(5'-Phosphoribosyl)-5-formamido-4-imidazolecarboxamide (R04560, EC 2.1.2.3). Catalysed by phosphoribosylaminoimidazolecarboxamide formyltransferase / IMP cyclohydrolase: purH (Lxx19650).
Folate => Tetrahydrofolate. Tetrahydrofolate + 2 NAD+ <=> Folate + 2 NADH + 2 H+ (R00937, EC 1.5.1.3). Catalysed by dihydrofolate reductase: folA.
Folate => Tetrahydrofolate. Tetrahydrofolate + 2 NADP+ <=> Folate + 2 NADPH + 2 H+ (R00940, EC 1.5.1.3). Catalysed by dihydrofolate reductase: folA.
Folate <=> Dihydrofolate. Dihydrofolate + NAD+ <=> Folate + NADH + H+ (R02235, EC 1.5.1.3). Catalysed by dihydrofolate reductase: folA.
Folate <=> Dihydrofolate. Dihydrofolate + NADP+ <=> Folate + NADPH + H+ (R02236, EC 1.5.1.3). Catalysed by dihydrofolate reductase: folA.

Other genes on the map
Lxx10150: dihydrolipoamide dehydrogenase [K00382; EC 1.8.1.4]

The pathway described above: One carbon pool by folate - Leifsonia xyli subsp. xyli CTCB07
KEGG pathway lxx00670
Class: Metabolism > Metabolism of cofactors and vitamins
